Ligand: Cd44
Organism: Rattus norvegicus
Protein name: CD44 antigen

Receptors in cell-cell communication lists:
1. Sele (E-selectin): listed by ConnectomeDB2025; inferred from the human pair; PMID 11402070, 29777742